Organism: Rothia dentocariosa ATCC 17931, genome GCF_000164695.2 (Actinomycetota); 11 of 11 orthologous groups of one pathway present.

- MurA, UDP-N-acetylglucosamine enolpyruvyl transferase (COG0766; EC 2.5.1.7): HMPREF0733_RS10275 (WP_004004898.1, 477 aa)
- MurB, UDP-N-acetylmuramate dehydrogenase (COG0812; 1.3.1.98): HMPREF0733_RS01815 (WP_013397684.1, 369 aa)
- MurC, UDP-N-acetylmuramate-alanine ligase (COG0773; EC 6.3.2.8): HMPREF0733_RS07965 (WP_013398841.1, 494 aa)
- MurD, UDP-N-acetylmuramoylalanine-D-glutamate ligase (COG0771; EC 6.3.2.9): HMPREF0733_RS07950 (WP_004004389.1, 533 aa)
- MurE, UDP-N-acetylmuramyl tripeptide synthase (COG0769; EC 6.3.2.13): HMPREF0733_RS07935 (WP_013398838.1, 572 aa), HMPREF0733_RS09690 (WP_013399142.1, 428 aa)
- MurF, UDP-N-acetylmuramyl pentapeptide synthase (COG0770; EC 6.3.2.10): HMPREF0733_RS07940 (WP_004004387.1, 535 aa)
- Rfe, UDP-N-acetylmuramyl pentapeptide phosphotransferase/UDP-N-acetylglucosamine-1-phosphate transferase (COG0472; EC 2.7.8.13): HMPREF0733_RS07945 (WP_013398839.1, 401 aa), HMPREF0733_RS08180 (WP_013398882.1, 368 aa)
- MurG, UDP-N-acetylglucosamine:LPS N-acetylglucosamine transferase (COG0707; EC 2.4.1.227): HMPREF0733_RS06965 (WP_013398667.1, 157 aa), HMPREF0733_RS07960 (WP_004004391.1, 364 aa)
- MurI, Glutamate racemase (COG0796; EC 5.1.1.3): HMPREF0733_RS08300 (WP_013398901.1, 346 aa)
- DdlA, D-alanine-D-alanine ligase (COG1181; EC 6.3.2.4): HMPREF0733_RS10260 (WP_013399249.1, 374 aa)
- Alr, Alanine racemase (COG0787; EC 5.1.1.1): HMPREF0733_RS01205 (WP_013397592.1, 437 aa)

Pathway or system: Mureine biosynthesis.
